# Scarf2
Organism: Rattus norvegicus (translated from human by orthology)
Evidence: text mining, prediction, high-throughput screens or automatic expansion of pathway diagrams; not curated as such by hand
Identifier: D3ZBQ5

Text-mined or predicted regulation:
Transcription factors without a cited paper, each regulates transcription of Scarf2: A0A8I5ZJF5, Mbd2, Neurod1, Setdb1, Thap1, Zbtb7a [ReMap, DoRothEA confidence D]; A0A8I5ZMQ8, Ets1, Fos [PAZAR, DoRothEA confidence D]; Zfp263 [ENCODE-proximal, PAZAR, DoRothEA confidence D]